Pathway: Hormone signaling - Microplitis demolitor
KEGG pathway mdl04081
Organism: Microplitis demolitor (Eukaryotes > Animals > Insects > Hymenoptera)
Derived from the reference map by orthology, which does not show that the pathway is active here.
Class: Environmental Information Processing > Signaling molecules and interaction

Interactions and regulation (reference wiring, genes placed by orthology):
  Key: -> activation, -| inhibition, => induced expression, =| repressed expression, --- binding, -+- dissociation, ..> indirect effect, -/- lost interaction, ... state change.
  Galphaq group (Galphaq, Gbeta13F, Gbeta5, Ggamma1, Ggamma30A) -> Plc21C/103574835 [PLCB]/103578753 [PLCB]
  Urodilatin -> 103577411 [NPR1]/103579546 [NPR1]
  103577411 [NPR1]/103579546 [NPR1] -> 3',5'-Cyclic GMP
  3',5'-Cyclic GMP -> for
  Dh44-R1 -> Galphaq group; Galphai group (Galphai, Galphao, Gbeta13F, Gbeta5, Ggamma1, Ggamma30A, 106693468 [GNAI]); Galphas group (Galphas, Gbeta13F, Gbeta5, Ggamma1, Ggamma30A)
  Galphas group -> Adcy2 group (Adcy2, Ac3, Adcy8, Ac13E, 103580107 [ADCY5])
  Adcy2 group -> 3',5'-Cyclic AMP
  3',5'-Cyclic AMP -> Pka-C1/106693978 [PKA]
  Galphai group -| Adcy2 group
  103577555 [HCRTR2] -> Galphaq group; Galphas group
  Dopamine -> Dop1; Dop2R; the complex of Dop1 + Dop2R
  Dop2R -> Galphai group
  Dop1 -> Galphas group
  Dop1 -> Galphaq group
  Dop1 --- Dop2R
  Galphai group -> Nos
  103578353 [AVP] -> AkhR
  AkhR -> Galphas group
  chico -> Pi3K92E/Pi3K21B
  hop -> Stat92E
  ETHR -> Galphas group; Galphaq group
  cta group (cta, Gbeta13F, Gbeta5, Ggamma1, Ggamma30A) -> Rho1
  Mad -> Med
  Src64B -> Pi3K92E/Pi3K21B
  103568273 [PTH1R]/103580101 [PTH1R] -> Galphaq group; Galphas group

Genes:
  Galphaq (103579695): guanine nucleotide-binding protein G(q) subunit alpha [K04634]
  Gbeta13F (103578498): guanine nucleotide-binding protein G(I)/G(S)/G(T) subunit beta-1 [K04536]
  Gbeta5 (103579624): guanine nucleotide-binding protein subunit beta-5 [K04539]
  Ggamma1 (103570474): guanine nucleotide-binding protein subunit gamma-1 [K04347]
  Ggamma30A (103575077): guanine nucleotide-binding protein subunit gamma-e [K04547]
  103574835: 1-phosphatidylinositol 4,5-bisphosphate phosphodiesterase [K05858; EC 3.1.4.11]
  103578753: 1-phosphatidylinositol 4,5-bisphosphate phosphodiesterase isoform X1 [K05858; EC 3.1.4.11]
  Plc21C (103579025): 1-phosphatidylinositol 4,5-bisphosphate phosphodiesterase classes I and II [K05858; EC 3.1.4.11]
  Galphas (103572952): guanine nucleotide-binding protein G(s) subunit alpha [K04632]
  Adcy2 (103577402): adenylate cyclase type 2 [K08042; EC 4.6.1.1]
  Ac3 (103570576): adenylate cyclase type 3 isoform X1 [K08043; EC 4.6.1.1]
  103580107: adenylate cyclase type 6 [K08045; EC 4.6.1.1]
  Adcy8 (103569316): adenylate cyclase type 8 [K08048; EC 4.6.1.1]
  Ac13E (103571696): adenylate cyclase type 9 [K08049; EC 4.6.1.1]
  Pka-C1 (103574536): cAMP-dependent protein kinase catalytic subunit [K04345; EC 2.7.11.11]
  106693978: cAMP-dependent protein kinase catalytic subunit-like [K04345; EC 2.7.11.11]
  Galphai (103568821): guanine nucleotide-binding protein G(i) subunit alpha [K04630]
  106693468: guanine nucleotide-binding protein G(i) subunit alpha-like [K04630]
  Galphao (103569719): guanine nucleotide-binding protein G(o) subunit alpha [K04534]
  Dh44-R1 (103568467): diuretic hormone receptor isoform X1 [K04578]
  103577555: orexin receptor type 1 isoform X1 [K04239]
  103578353: neurophysin 1 [K05242]
  AkhR (103576773): vasopressin V1a receptor-like [K04226]
  hop (103579492): tyrosine-protein kinase hopscotch [K04447; EC 2.7.10.2]
  Stat92E (103580774): signal transducer and activator of transcription 5B [K11224]
  103575271: monocarboxylate transporter 10 [K08187]
  Src64B (103579737): tyrosine-protein kinase Src64B isoform X1 [K05704; EC 2.7.10.2]
  103568273: vasoactive intestinal polypeptide receptor 2-like [K04585]
  103580101: parathyroid hormone/parathyroid hormone-related peptide receptor isoform X1 [K04585]
  103577411: atrial natriuretic peptide receptor 1 [K12323; EC 4.6.1.2]
  103579546: atrial natriuretic peptide receptor 1-like [K12323; EC 4.6.1.2]
  for (103578414): cGMP-dependent protein kinase, isozyme 2 forms cD4/T1/T3A/T3B isoform X1 [K07376; EC 2.7.11.12]
  Dop1 (103574652): dopamine receptor 1 [K04144]
  Dop2R (103578787): dopamine D2-like receptor [K04145]
  Nos (103570884): nitric oxide synthase, salivary gland [K13240; EC 1.14.13.39]
  chico (103578429): serine-rich adhesin for platelets [K16172]
  Pi3K92E (103576066): phosphatidylinositol 4,5-bisphosphate 3-kinase catalytic subunit delta isoform [K00922; EC 2.7.1.153]
  Pi3K21B (103580680): uncharacterized protein LOC103580680 isoform X1 [K02649]
  103569964: LIRP [K04526]
  ETHR (103574907): growth hormone secretagogue receptor type 1 [K04284]
  cta (103572197): guanine nucleotide-binding protein subunit alpha homolog [K04346]
  Rho1 (103575406): ras-like GTP-binding protein Rho1 isoform X1 [K04513]
  sax (103569186): activin receptor type-1 [K04675; EC 2.7.11.30]
  tkv (103580360): bone morphogenetic protein receptor type-1B [K13578; EC 2.7.11.30]
  Mad (103575182): protein mothers against dpp [K04676]
  Med (103571057): mothers against decapentaplegic homolog 4 isoform X1 [K04501]
  AdipoR (103575075): adiponectin receptor protein isoform X1 [K07297]
  Lkb1 (103571945): serine/threonine-protein kinase STK11 isoform X1 [K07298; EC 2.7.11.1]
